D-glucarate degradation in Salipiger marinus

Class: Carbohydrate acid metabolism. Proteins placed by automatic annotation (unreviewed entries).

Sub-pathway: 2,5-dioxopentanoate from D-glucarate
Step 2 of 2: 5-dehydro-4-deoxyglucarate dehydratase (EC 4.2.1.41). Genes: SAMN04487993_102851 (A0A1G8TAM5), SAMN04487993_103314 (A0A1G8TVN9)
  5-dehydro-4-deoxy-D-glucarate + H(+) = 2,5-dioxopentanoate + CO2 + H2O [RHEA:24608]
